A KEGG organism pathway
Organism: Methylovorus glucosotrophus (Prokaryotes > Bacteria > Betaproteobacteria > Methylovorus)
Genes are placed on KEGG's reference pathway by orthology. The organism may not use every step.

Reactions:
beta-Alanine <=> 3-Oxopropanoate. beta-Alanine + 2-Oxoglutarate <=> 3-Oxopropanoate + L-Glutamate (R00908, EC 2.6.1.19). Catalysed by 4-aminobutyrate aminotransferase / (S)-3-amino-2-methylpropionate transaminase / 5-aminovalerate transaminase: Msip34_1203.
beta-Alanine => Pantothenate. ATP + (R)-Pantoate + beta-Alanine <=> AMP + Diphosphate + Pantothenate (R02473, EC 6.3.2.1). Catalysed by pantoate--beta-alanine ligase: Msip34_2168.
L-Aspartate => beta-Alanine. L-Aspartate <=> beta-Alanine + CO2 (R00489, EC 4.1.1.11). Catalysed by aspartate 1-decarboxylase: Msip34_2173.

Name of this pathway: beta-Alanine metabolism - Methylovorus glucosotrophus
KEGG pathway mei00410
Class: Metabolism > Metabolism of other amino acids
